Organism: Ensifer oleiphilus. Proteins placed by automatic annotation (unreviewed entries).

Member: glutathione gamma-glutamate hydrolase (EC 3.4.19.13); gamma-glutamyltransferase (EC 2.3.2.2). Genes: ggt (HT585_25700, A0A7Y6UQ87)
  glutathione + H2O = L-cysteinylglycine + L-glutamate [RHEA:28807]
  an N-terminal (5-L-glutamyl)-[peptide] + an alpha-amino acid = 5-L-glutamyl amino acid + an N-terminal L-alpha-aminoacyl-[peptide] [RHEA:23904]
  an S-substituted glutathione + H2O = an S-substituted L-cysteinylglycine + L-glutamate [RHEA:59468]

Pathway: glutathione metabolism (sulfur metabolism) in Ensifer oleiphilus.
